Pathway: Valine, leucine and isoleucine biosynthesis - Halorhodospira halophila
KEGG pathway hha00290
Organism: Halorhodospira halophila (Prokaryotes > Bacteria > other Gammaproteobacteria > Halorhodospira)
Derived from the reference map by orthology, which does not show that the pathway is active here.
Class: Metabolism > Amino acid metabolism

Valine/isoleucine biosynthesis, pyruvate => valine / 2-oxobutanoate => isoleucine (module M00019, complete in this genome):
Step 1: Pyruvate => (S)-2-Acetolactate. (S)-2-Acetolactate + CO2 <=> 2 Pyruvate (R00226, EC 2.2.1.6). Catalysed by acetolactate synthase I/II/III large subunit: Hhal_1594; acetolactate synthase I/III small subunit: Hhal_0694.
Step 2: (S)-2-Acetolactate <=> 3-Hydroxy-3-methyl-2-oxobutanoic acid (R05071, EC 1.1.1.86). Catalysed by ketol-acid reductoisomerase: Hhal_0693.
Step 3: 3-Hydroxy-3-methyl-2-oxobutanoic acid <=> (R)-2,3-Dihydroxy-3-methylbutanoate. (R)-2,3-Dihydroxy-3-methylbutanoate + NADP+ <=> 3-Hydroxy-3-methyl-2-oxobutanoic acid + NADPH + H+ (R04440, EC 1.1.1.86). Catalysed by ketol-acid reductoisomerase: Hhal_0693.
- Alternative to steps 2-3: (S)-2-Acetolactate => (R)-2,3-Dihydroxy-3-methylbutanoate. (R)-2,3-Dihydroxy-3-methylbutanoate + NADP+ <=> (S)-2-Acetolactate + NADPH + H+ (R04439, EC 1.1.1.86). Catalysed by ketol-acid reductoisomerase: Hhal_0693.
Step 4: (R)-2,3-Dihydroxy-3-methylbutanoate => 3-Methyl-2-oxobutanoic acid. (R)-2,3-Dihydroxy-3-methylbutanoate <=> 3-Methyl-2-oxobutanoic acid + H2O (R04441, EC 4.2.1.9). Catalysed by dihydroxy-acid dehydratase: Hhal_0179.
Step 5: 3-Methyl-2-oxobutanoic acid => L-Valine. L-Valine + 2-Oxoglutarate <=> 3-Methyl-2-oxobutanoic acid + L-Glutamate (R01214, EC 2.6.1.42). Catalysed by branched-chain amino acid aminotransferase: Hhal_2349.
Step 6: New starting compound: 2-Oxobutanoate => (S)-2-Aceto-2-hydroxybutanoate. Pyruvate + 2-Oxobutanoate <=> (S)-2-Aceto-2-hydroxybutanoate + CO2 (R08648, EC 2.2.1.6). Catalysed by acetolactate synthase I/II/III large subunit: Hhal_1594; acetolactate synthase I/III small subunit: Hhal_0694.
Step 7: (S)-2-Aceto-2-hydroxybutanoate <=> (R)-3-Hydroxy-3-methyl-2-oxopentanoate (R05069, EC 1.1.1.86). Catalysed by ketol-acid reductoisomerase: Hhal_0693.
Step 8: (R)-3-Hydroxy-3-methyl-2-oxopentanoate <=> (R)-2,3-Dihydroxy-3-methylpentanoate. (R)-2,3-Dihydroxy-3-methylpentanoate + NADP+ <=> (R)-3-Hydroxy-3-methyl-2-oxopentanoate + NADPH + H+ (R05068, EC 1.1.1.86). Catalysed by ketol-acid reductoisomerase: Hhal_0693.
Step 9: (R)-2,3-Dihydroxy-3-methylpentanoate => (S)-3-Methyl-2-oxopentanoic acid. (R)-2,3-Dihydroxy-3-methylpentanoate <=> (S)-3-Methyl-2-oxopentanoic acid + H2O (R05070, EC 4.2.1.9). Catalysed by dihydroxy-acid dehydratase: Hhal_0179.
Step 10: (S)-3-Methyl-2-oxopentanoic acid => L-Isoleucine. L-Isoleucine + 2-Oxoglutarate <=> (S)-3-Methyl-2-oxopentanoic acid + L-Glutamate (R02199, EC 2.6.1.42). Catalysed by branched-chain amino acid aminotransferase: Hhal_2349.

Leucine biosynthesis, 2-oxoisovalerate => 2-oxoisocaproate (module M00432, complete in this genome):
Step 1: 3-Methyl-2-oxobutanoic acid + Acetyl-CoA => alpha-Isopropylmalate. alpha-Isopropylmalate + CoA <=> Acetyl-CoA + 3-Methyl-2-oxobutanoic acid + H2O (R01213, EC 2.3.3.13). Catalysed by 2-isopropylmalate synthase: Hhal_0690.
Step 2: alpha-Isopropylmalate <=> (2R,3S)-3-Isopropylmalate. alpha-Isopropylmalate <=> 2-Isopropylmaleate + H2O (R03968, EC 4.2.1.33). Catalysed by 3-isopropylmalate/(R)-2-methylmalate dehydratase large subunit: Hhal_1812; 3-isopropylmalate/(R)-2-methylmalate dehydratase small subunit: Hhal_1811. Then: (2R,3S)-3-Isopropylmalate <=> 2-Isopropylmaleate + H2O (R04001, EC 4.2.1.33). Catalysed by 3-isopropylmalate/(R)-2-methylmalate dehydratase large subunit: Hhal_1812; 3-isopropylmalate/(R)-2-methylmalate dehydratase small subunit: Hhal_1811.
Step 3: (2R,3S)-3-Isopropylmalate => 4-Methyl-2-oxopentanoate. (2R,3S)-3-Isopropylmalate + NAD+ <=> (2S)-2-Isopropyl-3-oxosuccinate + NADH + H+ (R04426, EC 1.1.1.85). Catalysed by 3-isopropylmalate dehydrogenase: Hhal_1810. Then: 4-Methyl-2-oxopentanoate + CO2 <=> (2S)-2-Isopropyl-3-oxosuccinate (R01652). Non-enzymatic.

Isoleucine biosynthesis, pyruvate => 2-oxobutanoate (module M00535, partly present):
Step 1: Pyruvate => (R)-2-Methylmalate. Reaction R07399. No gene is listed for this step.
Step 2: (R)-2-Methylmalate => 2-Methylmaleate. (R)-2-Methylmalate <=> 2-Methylmaleate + H2O (R03896, EC 4.2.1.35). Catalysed by 3-isopropylmalate/(R)-2-methylmalate dehydratase large subunit: Hhal_1812; 3-isopropylmalate/(R)-2-methylmalate dehydratase small subunit: Hhal_1811.
Step 3: 2-Methylmaleate => D-erythro-3-Methylmalate. 2-Methylmaleate + H2O <=> D-erythro-3-Methylmalate (R03898, EC 4.2.1.35). Catalysed by 3-isopropylmalate/(R)-2-methylmalate dehydratase large subunit: Hhal_1812; 3-isopropylmalate/(R)-2-methylmalate dehydratase small subunit: Hhal_1811.
Step 4: D-erythro-3-Methylmalate => 2-Oxobutanoate. 2-Oxobutanoate + CO2 + NADH + H+ <=> D-erythro-3-Methylmalate + NAD+ (R00994, EC 1.1.1.85). Catalysed by 3-isopropylmalate dehydrogenase: Hhal_1810.

Further reactions:
- L-Threonine => 2-Oxobutanoate. L-Threonine <=> 2-Oxobutanoate + Ammonia (R00996, EC 4.3.1.19). Catalysed by threonine dehydratase: Hhal_1177.
- L-Leucine <=> 4-Methyl-2-oxopentanoate. L-Leucine + 2-Oxoglutarate <=> 4-Methyl-2-oxopentanoate + L-Glutamate (R01090, EC 2.6.1.42). Catalysed by branched-chain amino acid aminotransferase: Hhal_2349.

Modules complete in this genome:
- Valine/isoleucine biosynthesis, pyruvate => valine / 2-oxobutanoate => isoleucine (M00019)
- Isoleucine biosynthesis, threonine => 2-oxobutanoate => isoleucine (M00570)
- Leucine biosynthesis, 2-oxoisovalerate => 2-oxoisocaproate (M00432)
